Arachidonic acid metabolism - Hirundo rustica (Barn swallow)
KEGG pathway hrt00590
Organism: Hirundo rustica (Barn swallow) (Eukaryotes > Animals > Birds > Passeriformes)
The steps and any description are KEGG's general ones. This genome's genes are matched to them by orthology.
Class: Metabolism > Lipid metabolism

Reactions
* Phosphatidylcholine <=> Arachidonate. Phosphatidylcholine + H2O <=> 1-Acyl-sn-glycero-3-phosphocholine + Arachidonate (R01317, EC 3.1.1.4). Catalysed by secretory phospholipase A2: 120749203, PLA2G12A (120753411), PLA2G12B (120755586), PLA2G10 (120759654), PLA2G3 (120760666), PLA2G1B (120760671), PROCA1 (120761361), 120762236, 120762237, 120762238, 120762438; phospholipase B1, membrane-associated: PLB1 (120751048); cytosolic phospholipase A2: PLA2G4F (120754514), PLA2G4A (120756786); calcium-independent phospholipase A2: PLA2G6 (120751910).
* Arachidonate => Prostaglandin G2. Arachidonate + 2 Oxygen <=> Prostaglandin G2 (R01590, EC 1.14.99.1). Catalysed by prostaglandin-endoperoxide synthase 1: PTGS1 (120761683); prostaglandin-endoperoxide synthase 2: PTGS2 (120756852).
* Prostaglandin G2 => Prostaglandin H2. Prostaglandin H2 + Acceptor + H2O <=> Prostaglandin G2 + Reduced acceptor (R00073, EC 1.14.99.1). Catalysed by prostaglandin-endoperoxide synthase 1: PTGS1; prostaglandin-endoperoxide synthase 2: PTGS2.
* Prostaglandin F2alpha => 15-Keto-prostaglandin F2alpha. Prostaglandin F2alpha + NAD+ <=> 15-Keto-prostaglandin F2alpha + NADH + H+ (R02683, EC 1.1.1.141). Catalysed by 15-hydroxyprostaglandin dehydrogenase (NAD): HPGD (120753405).
* Prostaglandin H2 <=> Prostaglandin E2 (R02265, EC 5.3.99.3). Catalysed by microsomal prostaglandin-E synthase 2: PTGES2 (120761852); microsomal prostaglandin-E synthase 1: PTGES (120761715); cytosolic prostaglandin-E synthase: PTGES3 (120764491).
* Prostaglandin E2 => (5Z,13E)-11alpha-Hydroxy-9,15-dioxoprost-5,13-dienoate. Prostaglandin E2 + NAD+ <=> (5Z,13E)-11alpha-Hydroxy-9,15-dioxoprost-5,13-dienoate + NADH + H+ (R02580, EC 1.1.1.141). Catalysed by 15-hydroxyprostaglandin dehydrogenase (NAD): HPGD.
* (5Z,13E)-11alpha-Hydroxy-9,15-dioxoprost-5,13-dienoate => (5Z)-11alpha-Hydroxy-9,15-dioxoprostanoate. (5Z)-11alpha-Hydroxy-9,15-dioxoprostanoate + NAD+ <=> (5Z,13E)-11alpha-Hydroxy-9,15-dioxoprost-5,13-dienoate + NADH + H+ (R04556, EC 1.3.1.48). Catalysed by prostaglandin reductase 3: PTGR3 (120754751); prostaglandin reductase 1: PTGR1 (120765292); prostaglandin reductase 2: PTGR2 (120754793).
* (5Z,13E)-11alpha-Hydroxy-9,15-dioxoprost-5,13-dienoate => (5Z)-11alpha-Hydroxy-9,15-dioxoprostanoate. (5Z)-11alpha-Hydroxy-9,15-dioxoprostanoate + NADP+ <=> (5Z,13E)-11alpha-Hydroxy-9,15-dioxoprost-5,13-dienoate + NADPH + H+ (R04557, EC 1.3.1.48). Catalysed by prostaglandin reductase 3: PTGR3; prostaglandin reductase 1: PTGR1; prostaglandin reductase 2: PTGR2.
* Prostaglandin E2 => Prostaglandin F2alpha. Prostaglandin F2alpha + NADP+ <=> Prostaglandin E2 + NADPH + H+ (R02581, EC 1.1.1.184, 1.1.1.189). Catalysed by carbonyl reductase 1: CBR1 (120748797).
* Prostaglandin H2 <=> Prostaglandin D2 (R02266, EC 5.3.99.2). Catalysed by prostaglandin-H2 D-isomerase: 120761784; prostaglandin-H2 D-isomerase / glutathione transferase: HPGDS (120752995).
* Prostaglandin H2 <=> Thromboxane A2 (R02268, EC 5.3.99.5). Catalysed by thromboxane-A synthase: TBXAS1 (120752194).
* 15(S)-HPETE => (15S)-15-Hydroxy-5,8,11-cis-13-trans-eicosatetraenoate. 2 Glutathione + 15(S)-HPETE <=> Glutathione disulfide + (15S)-15-Hydroxy-5,8,11-cis-13-trans-eicosatetraenoate + H2O (R07035, EC 1.11.1.12). Catalysed by phospholipid-hydroperoxide glutathione peroxidase: GPX4 (120763542).
* 15(S)-HPETE <=> 15H-11,12-EETA (R07042, EC 1.14.14.1). Catalysed by cytochrome P450 family 2 subfamily C: 120748109.
* 15(S)-HPETE <=> 11H-14,15-EETA (R07043, EC 1.14.14.1). Catalysed by cytochrome P450 family 2 subfamily C: 120748109.
* Arachidonate => 5(S)-HPETE. Arachidonate + Oxygen <=> 5(S)-HPETE (R01595, EC 1.13.11.34). Catalysed by arachidonate 5-lipoxygenase: ALOX5 (120756195).
* 5(S)-HPETE => Leukotriene A4. 5(S)-HPETE <=> Leukotriene A4 + H2O (R03058, EC 1.13.11.34). Catalysed by arachidonate 5-lipoxygenase: ALOX5.
* Leukotriene A4 => Leukotriene B4. Leukotriene A4 + H2O <=> Leukotriene B4 (R03057, EC 3.3.2.6). Catalysed by leukotriene-A4 hydrolase: LTA4H (120752189).
* Leukotriene B4 => 12-Keto-leukotriene B4. Leukotriene B4 + NAD+ <=> 12-Keto-leukotriene B4 + H+ + NADH (R03863, EC 1.3.1.48). Catalysed by prostaglandin reductase 3: PTGR3; prostaglandin reductase 1: PTGR1; prostaglandin reductase 2: PTGR2.
* Leukotriene B4 => 12-Keto-leukotriene B4. Leukotriene B4 + NADP+ <=> 12-Keto-leukotriene B4 + H+ + NADPH (R03864, EC 1.3.1.48). Catalysed by prostaglandin reductase 3: PTGR3; prostaglandin reductase 1: PTGR1; prostaglandin reductase 2: PTGR2.
* Leukotriene A4 => Leukotriene C4. Leukotriene A4 + Glutathione <=> Leukotriene C4 (R03059, EC 4.4.1.20). Catalysed by leukotriene-C4 synthase: 120759208.
* Leukotriene C4 => Leukotriene D4. Leukotriene C4 + H2O <=> Leukotriene D4 + L-Glutamate (R09875, EC 3.4.19.14). Catalysed by gamma-glutamyltranspeptidase / glutathione hydrolase / leukotriene-C4 hydrolase: GGT1 (120760632), GGT5 (120760694).
* 5(S)-HPETE => 5(S)-HETE. 2 Glutathione + 5(S)-HPETE <=> Glutathione disulfide + 5(S)-HETE + H2O (R07034, EC 1.11.1.12). Catalysed by phospholipid-hydroperoxide glutathione peroxidase: GPX4.
* 12(S)-HPETE <=> Hepoxilin A3 (R07039, EC 5.4.4.7). Catalysed by hydroperoxy icosatetraenoate dehydratase/isomerase: 120764546.
* 12(S)-HPETE <=> Hepoxilin B3 (R07040, EC 5.4.4.7). Catalysed by hydroperoxy icosatetraenoate dehydratase/isomerase: 120764546.
* 12(S)-HPETE => 12(S)-HETE. 2 Glutathione + 12(S)-HPETE <=> Glutathione disulfide + 12(S)-HETE + H2O (R13043, EC 1.11.1.12). Catalysed by phospholipid-hydroperoxide glutathione peroxidase: GPX4.
* 12(S)-HPETE => 12-OxoETE. 12(S)-HPETE <=> 12-OxoETE + H2O (R13045, EC 4.2.1.152). Catalysed by hydroperoxy icosatetraenoate dehydratase/isomerase: 120764546.
* 12(R)-HPETE => 12-OxoETE. 12(R)-HPETE <=> 12-OxoETE + H2O (R13044, EC 4.2.1.152). Catalysed by hydroperoxy icosatetraenoate dehydratase/isomerase: 120764546.
* Arachidonate => 20-HETE. Arachidonate + [Reduced NADPH---hemoprotein reductase] + Oxygen <=> 20-HETE + [Oxidized NADPH---hemoprotein reductase] + H2O (R07041, EC 1.14.14.80). Catalysed by long-chain fatty acid omega-monooxygenase: 120753228.
* Arachidonate => 19(S)-HETE. Arachidonate + [Reduced NADPH---hemoprotein reductase] + Oxygen <=> 19(S)-HETE + [Oxidized NADPH---hemoprotein reductase] + H2O (R07046, EC 1.14.14.80). Catalysed by long-chain fatty acid omega-monooxygenase: 120753228.
* Arachidonate => 14,15-EET. Arachidonate + Oxygen + NADPH + H+ <=> 14,15-EET + NADP+ + H2O (R07048, EC 1.14.14.1). Catalysed by cytochrome P450 family 2 subfamily C: 120748109.
* Arachidonate => 11,12-EET. Arachidonate + Oxygen + NADPH + H+ <=> 11,12-EET + NADP+ + H2O (R07050, EC 1.14.14.1). Catalysed by cytochrome P450 family 2 subfamily C: 120748109.
* Arachidonate => 8,9-EET. Arachidonate + Oxygen + NADPH + H+ <=> 8,9-EET + NADP+ + H2O (R07051, EC 1.14.14.1). Catalysed by cytochrome P450 family 2 subfamily C: 120748109.
* Arachidonate => 5,6-EET. Arachidonate + Oxygen + NADPH + H+ <=> 5,6-EET + NADP+ + H2O (R07052, EC 1.14.14.1). Catalysed by cytochrome P450 family 2 subfamily C: 120748109.
* Arachidonate => 16(R)-HETE. Arachidonate + Oxygen + NADPH + H+ <=> 16(R)-HETE + NADP+ + H2O (R07054, EC 1.14.14.1). Catalysed by cytochrome P450 family 2 subfamily C: 120748109.
